A KEGG organism pathway
Organism: Cuniculiplasma divulgatum (Prokaryotes > Archaea > Thermoplasmatota > Cuniculiplasma)
Genes are placed on KEGG's reference pathway by orthology. The organism may not use every step.

## Reaction sequence 1
1. D-Fructose 6-phosphate <=> D-Mannose 6-phosphate. D-Mannose 6-phosphate <=> D-Fructose 6-phosphate (R00772, EC 5.3.1.8). Catalysed by glucose/mannose-6-phosphate isomerase: CPM_0635.
2. D-Mannose 6-phosphate <=> D-Mannose 1-phosphate (R01818, EC 5.4.2.8). Catalysed by phosphomannomutase / phosphoglucomutase: CPM_0370.
3. D-Mannose 1-phosphate <=> GDP-mannose. GTP + D-Mannose 1-phosphate <=> Diphosphate + GDP-mannose (R00885, EC 2.7.7.13). Catalysed by mannose-1-phosphate guanylyltransferase: CPM_1906.

## Reaction sequence 2 (genes listed for only part of it)
1. alpha-D-Glucose => alpha-D-Glucose 6-phosphate. ATP + alpha-D-Glucose <=> ADP + alpha-D-Glucose 6-phosphate (R01786, EC 2.7.1.2). Catalysed by glucokinase: CPM_0583.
2. alpha-D-Glucose 6-phosphate <=> D-Glucose 1-phosphate. D-Glucose 1-phosphate <=> alpha-D-Glucose 6-phosphate (R00959, EC 5.4.2.2). Catalysed by phosphomannomutase / phosphoglucomutase: CPM_0370.
3. D-Glucose 1-phosphate <=> UDP-glucose. Reaction R00289. No gene is listed for this step.

## Further reactions
D-Fructose 6-phosphate => D-Glucosamine 6-phosphate. L-Glutamine + D-Fructose 6-phosphate <=> L-Glutamate + D-Glucosamine 6-phosphate (R00768, EC 2.6.1.16). Catalysed by glutamine---fructose-6-phosphate transaminase (isomerizing): CPM_0783, CPM_1631.
UDP-glucose <=> UDP-alpha-D-galactose (R00291, EC 5.1.3.2). Catalysed by UDP-glucose 4-epimerase: CPM_0046, CPM_1013, CPM_1129.
N-Acetyl-D-glucosamine 6-phosphate => D-Glucosamine 6-phosphate. N-Acetyl-D-glucosamine 6-phosphate + H2O <=> D-Glucosamine 6-phosphate + Acetate (R02059, EC 3.5.1.25). Catalysed by N-acetylglucosamine-6-phosphate deacetylase: CPM_1632.
Chitobiose => N-Acetyl-D-glucosamine. Chitobiose + H2O <=> 2 N-Acetyl-D-glucosamine (R00022, EC 3.2.1.52). Catalysed by beta-N-acetylhexosaminidase: CPM_1642.
N-Acetylmuramic acid 6-phosphate <=> N-Acetyl-D-glucosamine 6-phosphate. (R)-Lactate + N-Acetyl-D-glucosamine 6-phosphate <=> N-Acetylmuramic acid 6-phosphate + H2O (R08555, EC 4.2.1.126). Catalysed by N-acetylmuramic acid 6-phosphate etherase: CPM_1633.
alpha-D-Glucose 6-phosphate <=> beta-D-Fructose 6-phosphate (R02740, EC 5.3.1.9). Catalysed by glucose/mannose-6-phosphate isomerase: CPM_0635.
alpha-D-Glucose 6-phosphate <=> D-Fructose 6-phosphate (R13199, EC 5.3.1.9). Catalysed by glucose/mannose-6-phosphate isomerase: CPM_0635.
D-Glucose 1-phosphate => dTDP-glucose. dTTP + D-Glucose 1-phosphate <=> Diphosphate + dTDP-glucose (R02328, EC 2.7.7.24). Catalysed by glucose-1-phosphate thymidylyltransferase: CPM_0387.
UDP-glucose => UDP-6-sulfoquinovose. UDP-glucose + Sulfite <=> UDP-6-sulfoquinovose + H2O (R05775, EC 3.13.1.1). Catalysed by UDP-sulfoquinovose synthase: CPM_0417.

The pathway described above: Amino sugar and nucleotide sugar metabolism - Cuniculiplasma divulgatum
KEGG pathway cdiv00520
Class: Metabolism > Glycan biosynthesis and metabolism

## Modules complete in this genome
GDP-Man biosynthesis, Fru-6P => GDP-Man (M01000)
